Purine nucleoside salvage in Stieleria varia

Class: Purine metabolism. Proteins placed by automatic annotation (unreviewed entries).

Other members. Genes: punA_2 (Pla52n_12210, A0A5C6B134), punA_1 (Pla52n_08360, A0A5C6BCQ5)
